UMP biosynthesis via de novo pathway in Rhododendron simsii

Class: Pyrimidine metabolism. Proteins placed by automatic annotation (unreviewed entries).

Sub-pathway: (S)-dihydroorotate from bicarbonate
Step 1 of 3: carbamoyl-phosphate synthase (ammonia) (EC 6.3.4.16). Genes: RHSIM_Rhsim01G0220800 (A0A834HQ77)
  hydrogencarbonate + NH4(+) + 2 ATP = carbamoyl phosphate + 2 ADP + phosphate + 2 H(+) [RHEA:18029]
Step 2 of 3: aspartate carbamoyltransferase (EC 2.1.3.2). Genes: RHSIM_Rhsim09G0178000 (A0A834GH26), RHSIM_Rhsim06G0222300 (A0A834LIY8)
  carbamoyl phosphate + L-aspartate = N-carbamoyl-L-aspartate + phosphate + H(+) [RHEA:20013]

Sub-pathway: orotate from (S)-dihydroorotate (quinone route)
Step 1 of 1: dihydroorotate dehydrogenase (quinone) (EC 1.3.5.2). Genes: RHSIM_Rhsim09G0069200 (A0A834GKA5)
  (S)-dihydroorotate + a quinone = orotate + a quinol [RHEA:30187]

Sub-pathway: UMP from orotate
Step 2 of 2: orotidine-5'-phosphate decarboxylase (EC 4.1.1.23); orotate phosphoribosyltransferase (EC 2.4.2.10). Genes: RHSIM_Rhsim01G0123800 (A0A834HS77)
  orotidine 5'-phosphate + H(+) = UMP + CO2 [RHEA:11596]
  orotidine 5'-phosphate + diphosphate = orotate + 5-phospho-alpha-D-ribose 1-diphosphate [RHEA:10380]

Not placed at a step:
Other members. Genes: RHSIM_Rhsim06G0140600 (A0A834GQN4)
